# evm.TU.supercontig_62.11 targets

Organism: Carica papaya
Source: PlantRegMap
Method: promoter motif matches that lie in conserved elements or pass the FunTFBS conservation filter

Targets with a functional binding site (FunTFBS) (63):
evm.TU.supercontig_1.355, evm.TU.supercontig_104.89, evm.TU.supercontig_106.87, evm.TU.supercontig_119.30, evm.TU.supercontig_129.24, evm.TU.supercontig_129.49, evm.TU.supercontig_13.221, evm.TU.supercontig_131.54, evm.TU.supercontig_150.29, evm.TU.supercontig_152.36, evm.TU.supercontig_1540.1, evm.TU.supercontig_16.197, evm.TU.supercontig_160.2, evm.TU.supercontig_162.5, evm.TU.supercontig_1652.3, evm.TU.supercontig_166.12, evm.TU.supercontig_18.63, evm.TU.supercontig_18.64, evm.TU.supercontig_19.238, evm.TU.supercontig_19.269, evm.TU.supercontig_198.4, evm.TU.supercontig_2.370, evm.TU.supercontig_200.24, evm.TU.supercontig_200.3, evm.TU.supercontig_23.99,
evm.TU.supercontig_2304.1, evm.TU.supercontig_250.12, evm.TU.supercontig_26.204, evm.TU.supercontig_271.7, evm.TU.supercontig_3.109, evm.TU.supercontig_33.6, evm.TU.supercontig_347.1, evm.TU.supercontig_365.4, evm.TU.supercontig_37.90, evm.TU.supercontig_39.74, evm.TU.supercontig_44.11, evm.TU.supercontig_440.1, evm.TU.supercontig_47.65, evm.TU.supercontig_47.66, evm.TU.supercontig_48.121, evm.TU.supercontig_5.101, evm.TU.supercontig_5.11, evm.TU.supercontig_5.112, evm.TU.supercontig_5.113, evm.TU.supercontig_5.12, evm.TU.supercontig_55.111, evm.TU.supercontig_55.167, evm.TU.supercontig_55.42, evm.TU.supercontig_55.43, evm.TU.supercontig_59.117,
evm.TU.supercontig_6.432, evm.TU.supercontig_62.91, evm.TU.supercontig_64.55, evm.TU.supercontig_65.66, evm.TU.supercontig_73.15, evm.TU.supercontig_73.77, evm.TU.supercontig_75.103, evm.TU.supercontig_8.220, evm.TU.supercontig_84.58, evm.TU.supercontig_84.78, evm.TU.supercontig_85.102, evm.TU.supercontig_89.41, evm.TU.supercontig_94.53

Targets with a motif in a conserved element (276):
evm.TU.supercontig_9.109, evm.TU.supercontig_5.21, evm.TU.supercontig_52.160, evm.TU.supercontig_66.1, evm.TU.supercontig_224.10, evm.TU.supercontig_7.63, evm.TU.supercontig_75.123, evm.TU.supercontig_25.94, evm.TU.supercontig_81.108, evm.TU.supercontig_19.185, evm.TU.supercontig_84.31, evm.TU.supercontig_92.54, evm.TU.supercontig_26.200, evm.TU.supercontig_108.2, evm.TU.supercontig_997.2, evm.TU.supercontig_1915.1, evm.TU.supercontig_122.15, evm.TU.supercontig_39.20, evm.TU.supercontig_110.1, evm.TU.supercontig_55.150, evm.TU.supercontig_2112.2, evm.TU.supercontig_65.19, evm.TU.supercontig_92.90, evm.TU.supercontig_122.6, evm.TU.supercontig_22.54,
evm.TU.supercontig_84.116, evm.TU.supercontig_19.197, evm.TU.supercontig_6.183, evm.TU.supercontig_624.1, evm.TU.supercontig_80.76, evm.TU.supercontig_46.62, evm.TU.supercontig_118.33, evm.TU.supercontig_277.1, evm.TU.supercontig_106.71, evm.TU.supercontig_44.18, evm.TU.supercontig_157.44, evm.TU.supercontig_96.47, evm.TU.supercontig_103.48, evm.TU.supercontig_13.302, evm.TU.supercontig_5.60, evm.TU.supercontig_92.113, evm.TU.supercontig_84.20, evm.TU.supercontig_46.24, evm.TU.supercontig_19.182, evm.TU.supercontig_132.38, evm.TU.supercontig_7.132, evm.TU.supercontig_83.62, evm.TU.supercontig_8.137, evm.TU.supercontig_49.105, evm.TU.supercontig_30.93,
evm.TU.supercontig_26.142, evm.TU.supercontig_59.132, evm.TU.supercontig_131.83, evm.TU.supercontig_37.127, evm.TU.supercontig_3.301, evm.TU.supercontig_92.33, evm.TU.supercontig_37.186, evm.TU.supercontig_39.7, evm.TU.supercontig_16.184, evm.TU.supercontig_70.108, evm.TU.supercontig_1079.2, evm.TU.supercontig_104.59, evm.TU.supercontig_15.91, evm.TU.supercontig_103.62, evm.TU.supercontig_98.25, evm.TU.supercontig_51.160, evm.TU.supercontig_10.79, evm.TU.supercontig_83.97, evm.TU.supercontig_12.263, evm.TU.supercontig_216.4, evm.TU.supercontig_900.4, evm.TU.supercontig_34.113, evm.TU.supercontig_12.36, evm.TU.supercontig_65.52, evm.TU.supercontig_33.126,
evm.TU.supercontig_195.8, evm.TU.supercontig_155.30, evm.TU.supercontig_19.116, evm.TU.supercontig_170.29, evm.TU.supercontig_19.84, evm.TU.supercontig_131.32, evm.TU.supercontig_132.23, evm.TU.supercontig_327.4, evm.TU.contig_27319, evm.TU.supercontig_97.66, evm.TU.supercontig_44.29, evm.TU.supercontig_179.42, evm.TU.supercontig_81.112, evm.TU.supercontig_130.61, evm.TU.supercontig_70.42, evm.TU.supercontig_92.95, evm.TU.supercontig_3.214, evm.TU.supercontig_76.22, evm.TU.supercontig_5.238, evm.TU.supercontig_73.89, evm.TU.supercontig_25.22, evm.TU.supercontig_160.5, evm.TU.supercontig_18.8, evm.TU.supercontig_19.178, evm.TU.supercontig_4.183,
evm.TU.supercontig_162.26, evm.TU.supercontig_108.3, evm.TU.supercontig_1.347, evm.TU.supercontig_20.72, evm.TU.supercontig_106.108, evm.TU.supercontig_114.56, evm.TU.supercontig_1337.1, evm.TU.supercontig_95.64, evm.TU.supercontig_1.197, evm.TU.supercontig_20.39, evm.TU.supercontig_4.44, evm.TU.supercontig_103.73, evm.TU.supercontig_126.35, evm.TU.supercontig_26.77, evm.TU.supercontig_179.53, evm.TU.supercontig_85.130, evm.TU.supercontig_173.6, evm.TU.supercontig_438.5, evm.TU.supercontig_20.100, evm.TU.supercontig_55.106, evm.TU.supercontig_33.18, evm.TU.supercontig_25.171, evm.TU.supercontig_5.284, evm.TU.supercontig_1.268, evm.TU.supercontig_212.3,
evm.TU.supercontig_5.176, evm.TU.supercontig_2092.1, evm.TU.supercontig_119.54, evm.TU.supercontig_27.10, evm.TU.supercontig_86.75, evm.TU.supercontig_17.210, evm.TU.supercontig_3.515, evm.TU.supercontig_1.221, evm.TU.supercontig_84.89, evm.TU.supercontig_20.116, evm.TU.supercontig_36.17, evm.TU.supercontig_9.31, evm.TU.supercontig_78.89, evm.TU.supercontig_27.54, evm.TU.supercontig_18.233, evm.TU.supercontig_190.25, evm.TU.supercontig_5.328, evm.TU.supercontig_116.67, evm.TU.supercontig_75.118, evm.TU.supercontig_18.176, evm.TU.supercontig_1383.1, evm.TU.supercontig_129.13, evm.TU.supercontig_10.49, evm.TU.supercontig_19.202, evm.TU.supercontig_190.16,
evm.TU.supercontig_6.348, evm.TU.supercontig_43.59, evm.TU.supercontig_84.105, evm.TU.supercontig_118.6, evm.TU.supercontig_1960.1, evm.TU.supercontig_50.58, evm.TU.supercontig_3.238, evm.TU.supercontig_9.300, evm.TU.supercontig_13.63, evm.TU.supercontig_107.26, evm.TU.supercontig_62.32, evm.TU.supercontig_16.34, evm.TU.supercontig_17.119, evm.TU.supercontig_62.90, evm.TU.supercontig_104.63, evm.TU.supercontig_83.22, evm.TU.supercontig_25.89, evm.TU.supercontig_110.5, evm.TU.supercontig_6.225, evm.TU.supercontig_1450.1, evm.TU.supercontig_13.114, evm.TU.supercontig_233.6, evm.TU.supercontig_14.74, evm.TU.supercontig_12.155, evm.TU.supercontig_169.42,
evm.TU.supercontig_9.123, evm.TU.supercontig_66.99, evm.TU.supercontig_1.26, evm.TU.supercontig_25.41, evm.TU.supercontig_19.123, evm.TU.supercontig_1.389, evm.TU.supercontig_415.4, evm.TU.supercontig_5.38, evm.TU.supercontig_203.4, evm.TU.supercontig_53.66, evm.TU.supercontig_209.20, evm.TU.supercontig_2471.2, evm.TU.supercontig_94.44, evm.TU.supercontig_58.130, evm.TU.supercontig_34.161, evm.TU.supercontig_37.120, evm.TU.supercontig_44.49, evm.TU.supercontig_9.147, evm.TU.supercontig_519.4, evm.TU.supercontig_817.1, evm.TU.supercontig_75.117, evm.TU.supercontig_175.29, evm.TU.supercontig_84.115, evm.TU.supercontig_89.22, evm.TU.supercontig_128.14,
evm.TU.supercontig_157.50, evm.TU.supercontig_145.14, evm.TU.supercontig_193.12, evm.TU.supercontig_99.12, evm.TU.supercontig_1.63, evm.TU.supercontig_179.52, evm.TU.supercontig_9.38, evm.TU.supercontig_166.15, evm.TU.supercontig_103.46, gevm.TU.contig_29045.1, evm.TU.supercontig_44.106, evm.TU.supercontig_78.3, evm.TU.supercontig_77.61, evm.TU.supercontig_5.132, evm.TU.supercontig_107.1, evm.TU.supercontig_130.25, evm.TU.supercontig_36.170, evm.TU.supercontig_86.33, evm.TU.supercontig_110.6, evm.TU.supercontig_47.67, evm.TU.supercontig_55.107, evm.TU.supercontig_30.82, evm.TU.supercontig_75.122, evm.TU.supercontig_26.144, evm.TU.supercontig_6.419,
evm.TU.supercontig_1.385, evm.TU.supercontig_33.43, evm.TU.supercontig_12.301, evm.TU.supercontig_16.79, evm.TU.supercontig_60.30, evm.TU.supercontig_7.150, evm.TU.supercontig_4.32, evm.TU.supercontig_6.351, evm.TU.supercontig_1686.1, evm.TU.supercontig_84.4, evm.TU.supercontig_3.130, evm.TU.supercontig_15.58, evm.TU.supercontig_28.25, evm.TU.supercontig_1507.1, evm.TU.supercontig_2.376, evm.TU.supercontig_258.2, evm.TU.supercontig_14.32, evm.TU.supercontig_609.4, evm.TU.supercontig_90.16, evm.TU.supercontig_20.41, evm.TU.supercontig_180.2, evm.TU.supercontig_9.124, evm.TU.supercontig_57.71, evm.TU.supercontig_50.141, evm.TU.supercontig_1227.1,
evm.TU.supercontig_163.1, evm.TU.supercontig_33.207, evm.TU.supercontig_86.17, evm.TU.supercontig_42.182, evm.TU.supercontig_141.15, evm.TU.supercontig_13.70, evm.TU.supercontig_2215.3, evm.TU.supercontig_3.15, evm.TU.supercontig_58.47, evm.TU.supercontig_26.141, evm.TU.supercontig_33.17, evm.TU.supercontig_8.150, evm.TU.supercontig_139.17, evm.TU.supercontig_170.58, evm.TU.supercontig_36.107, evm.TU.supercontig_26.121, evm.TU.supercontig_366.1, evm.TU.supercontig_51.50, evm.TU.supercontig_113.29, evm.TU.supercontig_36.133, evm.TU.supercontig_110.30, evm.TU.supercontig_3.150, evm.TU.supercontig_6.176, evm.TU.supercontig_1095.2, evm.TU.supercontig_12.276,
evm.TU.supercontig_152.43
